Lipoprotein biosynthesis (signal peptide cleavage) in Oceanisphaera arctica

Class: Protein modification. Proteins placed by automatic annotation (unreviewed entries).

Other members. Genes: lspA (UN63_04895, A0A2P5TP39)
